Glutathione metabolism in Macaca nemestrina

Class: Sulfur metabolism. Proteins placed by automatic annotation (unreviewed entries).

Member: gamma-glutamyltransferase (EC 2.3.2.2); glutathione gamma-glutamate hydrolase (EC 3.4.19.13). Genes: ENSMNEG00000032224.1 (A0A2K6BYB6)
  an N-terminal (5-L-glutamyl)-[peptide] + an alpha-amino acid = 5-L-glutamyl amino acid + an N-terminal L-alpha-aminoacyl-[peptide] [RHEA:23904]
  glutathione + H2O = L-cysteinylglycine + L-glutamate [RHEA:28807]
  an S-substituted glutathione + H2O = an S-substituted L-cysteinylglycine + L-glutamate [RHEA:59468]
Member: glutathione gamma-glutamate hydrolase (EC 3.4.19.13); gamma-glutamyltransferase (EC 2.3.2.2). Genes: ENSMNEG00000034823.1 (A0A2K6CF63)
  glutathione + H2O = L-cysteinylglycine + L-glutamate [RHEA:28807]
  an N-terminal (5-L-glutamyl)-[peptide] + an alpha-amino acid = 5-L-glutamyl amino acid + an N-terminal L-alpha-aminoacyl-[peptide] [RHEA:23904]
  an S-substituted glutathione + H2O = an S-substituted L-cysteinylglycine + L-glutamate [RHEA:59468]
Member: glutathione gamma-glutamate hydrolase (EC 3.4.19.13); gamma-glutamyltransferase (EC 2.3.2.2); leukotriene-C4 hydrolase (EC 3.4.19.14). Genes: ENSMNEG00000032314.1 (A0A2K6BYV6)
  glutathione + H2O = L-cysteinylglycine + L-glutamate [RHEA:28807]
  an N-terminal (5-L-glutamyl)-[peptide] + an alpha-amino acid = 5-L-glutamyl amino acid + an N-terminal L-alpha-aminoacyl-[peptide] [RHEA:23904]
  an S-substituted glutathione + H2O = an S-substituted L-cysteinylglycine + L-glutamate [RHEA:59468]
  leukotriene C4 + H2O = leukotriene D4 + L-glutamate [RHEA:31563]
  S-[(2E,6E,10E)-geranylgeranyl]-L-glutathione + H2O = S-[(2E,6E,10E)-geranylgeranyl]-L-cysteinylglycine + L-glutamate [RHEA:65120]
Member: glutathione gamma-glutamate hydrolase (EC 3.4.19.13); gamma-glutamyltransferase (EC 2.3.2.2). Genes: ENSMNEG00000032224.1 (A0A2K6BYE4)
  an S-substituted glutathione + H2O = an S-substituted L-cysteinylglycine + L-glutamate [RHEA:59468]
  an N-terminal (5-L-glutamyl)-[peptide] + an alpha-amino acid = 5-L-glutamyl amino acid + an N-terminal L-alpha-aminoacyl-[peptide] [RHEA:23904]
  glutathione + H2O = L-cysteinylglycine + L-glutamate [RHEA:28807]
Member: glutathione gamma-glutamate hydrolase (EC 3.4.19.13); gamma-glutamyltransferase (EC 2.3.2.2); leukotriene-C4 hydrolase (EC 3.4.19.14). Genes: ENSMNEG00000032314.1 (A0A2K6BYX9)
  an S-substituted glutathione + H2O = an S-substituted L-cysteinylglycine + L-glutamate [RHEA:59468]
  an N-terminal (5-L-glutamyl)-[peptide] + an alpha-amino acid = 5-L-glutamyl amino acid + an N-terminal L-alpha-aminoacyl-[peptide] [RHEA:23904]
  glutathione + H2O = L-cysteinylglycine + L-glutamate [RHEA:28807]
  leukotriene C4 + H2O = leukotriene D4 + L-glutamate [RHEA:31563]
  S-[(2E,6E,10E)-geranylgeranyl]-L-glutathione + H2O = S-[(2E,6E,10E)-geranylgeranyl]-L-cysteinylglycine + L-glutamate [RHEA:65120]
